A KEGG organism pathway
Organism: Kibdelosporangium phytohabitans (Prokaryotes > Bacteria > Actinomycetota > Kibdelosporangium)
Derived from the reference map by orthology, which does not show that the pathway is active here.

Interactions and regulation (reference wiring, genes placed by orthology):
- Key: -> activation, -| inhibition, => induced expression, =| repressed expression, --- binding, -+- dissociation, ..> indirect effect, -/- lost interaction, ... state change.
- AOZ06_22850 [iscS]/AOZ06_45740 [iscS] -> AOZ06_14400 [TST]/AOZ06_51430 [TST]
- AOZ06_02940 [moaD]/AOZ06_09765 [moaD] --- AOZ06_07100 [moeZR]
- AOZ06_22850 [iscS]/AOZ06_45740 [iscS] -> AOZ06_07100 [moeZR]

Genes:
- AOZ06_22850: cysteine desulfurase [K04487; EC 2.8.1.7]
- AOZ06_45740: cysteine desulfurase [K04487; EC 2.8.1.7]
- AOZ06_14400: 3-mercaptopyruvate sulfurtransferase [K01011; EC 2.8.1.1, 2.8.1.2]
- AOZ06_51430: thiosulfate sulfurtransferase [K01011; EC 2.8.1.1, 2.8.1.2]
- AOZ06_45735: thiouridylase [K00566; EC 2.8.1.13]
- AOZ06_10135: cyclic pyranopterin phosphate synthase MoaA [K03639; EC 4.1.99.22]
- AOZ06_02940: thiamine biosynthesis protein ThiS [K03636]
- AOZ06_09765: molybdenum cofactor biosynthesis protein MoaD [K03636]
- AOZ06_07100: molybdopterin biosynthesis-like protein MoeZ [K21147; EC 2.7.7.80, 2.7.7.-, 2.8.1.11, 2.8.1.-]
- moaC (AOZ06_10130): molybdenum cofactor biosynthesis protein MoaC [K03637; EC 4.6.1.17]
- AOZ06_02610: thiamine biosynthesis protein ThiS [K03154]
- cysM (AOZ06_09770): cysteine synthase [K21148; EC 2.5.1.113]
- AOZ06_09760: peptidase [K21140; EC 3.13.1.6]

This pathway is Sulfur relay system - Kibdelosporangium phytohabitans.
KEGG pathway kphy04122
Class: Genetic Information Processing > Folding, sorting and degradation

Ubiquitin and ubiquitin-like proteins (Ubls) are signalling messengers that control many cellular functions, such as cell proliferation, apoptosis, and DNA repair. It is suggested that Ub-protein modification evolved from prokaryotic sulfurtransfer systems. Molybdenum cofactor (Moco) and thiamin are sulfur-containing cofactors whose biosynthesis includes a key sulfur transfer step that uses unique sulfur carrier proteins, MoaD and ThiS. Ubiquitin, MoaD, and ThiS are all structurally related proteins whose C-termini are activated through adenylation by homologous E1-like enzymes. s2T biosynthesis may share similar chemistry with Moco and thiamin synthesis. In Saccharomyces cerevisiae, Urm1 and Uba4 function as part of a ubl protein conjugation system, though they have sequence homology to bacterial sulfur-transfer enzymes and the ability to function in sulfur transfer.
